Organism: Prauserella muralis. Proteins placed by automatic annotation (unreviewed entries).

Sub-pathway: chorismate from D-erythrose 4-phosphate and phosphoenolpyruvate
Step 1 of 7: 3-deoxy-7-phosphoheptulonate synthase (EC 2.5.1.54). Genes: BAY60_33465 (A0A2V4AI51), BAY60_17055 (A0A2V4BEK2)
  D-erythrose 4-phosphate + phosphoenolpyruvate + H2O = 7-phospho-2-dehydro-3-deoxy-D-arabino-heptonate + phosphate [RHEA:14717]
Step 2 of 7: 3-dehydroquinate synthase (EC 4.2.3.4). Genes: aroB (BAY60_30855, A0A2V4AJ49)
  7-phospho-2-dehydro-3-deoxy-D-arabino-heptonate = 3-dehydroquinate + phosphate [RHEA:21968]
Step 3 of 7: 3-dehydroquinate dehydratase (EC 4.2.1.10). Genes: aroQ (BAY60_30850, A0A2V4AH23)
  3-dehydroquinate = 3-dehydroshikimate + H2O [RHEA:21096]
Step 5 of 7: shikimate kinase (EC 2.7.1.71). Genes: aroK (BAY60_30865, A0A2V4AH18)
  shikimate + ATP = 3-phosphoshikimate + ADP + H(+) [RHEA:13121]
Step 6 of 7: 3-phosphoshikimate 1-carboxyvinyltransferase (EC 2.5.1.19). Genes: aroA (BAY60_31520, A0A2V4AI33)
  3-phosphoshikimate + phosphoenolpyruvate = 5-O-(1-carboxyvinyl)-3-phosphoshikimate + phosphate [RHEA:21256]
Step 7 of 7: chorismate synthase (EC 4.2.3.5). Genes: aroC (BAY60_30870, A0A2V4AII7)
  5-O-(1-carboxyvinyl)-3-phosphoshikimate = chorismate + phosphate [RHEA:21020]

Pathway: chorismate biosynthesis (metabolic intermediate biosynthesis) in Prauserella muralis.
